One subsystem of Gut microbiome atlas model msp_0480, a genome-scale metabolic model of unclassified Lachnospiraceae (metagenomic species pangenome msp_0480): 4 reactions.
The model file names no subsystems; reactions are grouped by the subsystem or pathway that their identifiers have in BiGG, VMH, KEGG or MetaCyc, so a group may be only a fragment of its pathway.

- L-Aspartate + H+ -> CO2 + beta-Alanine in the cytosol. L-Aspartate 1-carboxy-lyase (EC 4.1.1.11, 4.1.1.15), no gene assigned.
- 2-Oxoglutarate + beta-Alanine <-> L-Glutamate + 3-Oxopropanoate in the cytosol. 3-Aminopropanoate:2-oxoglutarate aminotransferase (EC 2.6.1.19, 2.6.1.55), no gene assigned.
- ATP + beta-Alanine + Pantoate -> PPi + AMP + PAN in the cytosol. (R)-Pantoate:beta-alanine ligase (AMP-forming) (EC 6.3.2.1), no gene assigned.
- Acrylyl-CoA + FADH2 -> FAD + Propionyl-CoA in the cytosol. Propanoyl-CoA:(acceptor) 2,3-oxidoreductase (EC 1.3.99.3), no gene assigned.

Subsystem: beta-Alanine metabolism